Glycolysis in Methylotuvimicrobium buryatense

Class: Carbohydrate degradation. Proteins placed by automatic annotation (unreviewed entries).

Sub-pathway: D-glyceraldehyde 3-phosphate and glycerone phosphate from D-glucose
Step 2 of 4: glucose-6-phosphate isomerase (EC 5.3.1.9). Genes: pgi (EQU24_00585, A0A4P9ULB8)
  alpha-D-glucose 6-phosphate = beta-D-fructose 6-phosphate [RHEA:11816]
Step 3 of 4: diphosphate--fructose-6-phosphate 1-phosphotransferase (EC 2.7.1.90). Genes: pfp (EQU24_04150, A0A4P9UM89)
  beta-D-fructose 6-phosphate + diphosphate = beta-D-fructose 1,6-bisphosphate + phosphate + H(+) [RHEA:13613]
Step 4 of 4: fructose-bisphosphate aldolase (EC 4.1.2.13). Genes: EQU24_20690 (A0A4P9US79), fbaA (EQU24_21540, A0A4P9USL1)
  beta-D-fructose 1,6-bisphosphate = D-glyceraldehyde 3-phosphate + dihydroxyacetone phosphate [RHEA:14729]

Sub-pathway: D-glyceraldehyde 3-phosphate from glycerone phosphate
Step 1 of 1: triose-phosphate isomerase (EC 5.3.1.1). Genes: tpiA (EQU24_09515, A0A4P9UMD8)
  D-glyceraldehyde 3-phosphate = dihydroxyacetone phosphate [RHEA:18585]

Sub-pathway: pyruvate from D-glyceraldehyde 3-phosphate
Step 2 of 5: phosphoglycerate kinase (EC 2.7.2.3). Genes: pgk (EQU24_18890, A0A4P9UUH7)
  (2R)-3-phosphoglycerate + ATP = (2R)-3-phospho-glyceroyl phosphate + ADP [RHEA:14801]
Step 3 of 5: phosphoglycerate mutase (2,3-diphosphoglycerate-dependent) (EC 5.4.2.11); phosphoglycerate mutase (2,3-diphosphoglycerate-independent) (EC 5.4.2.12). Genes: EQU24_09840 (A0A4P9UQG0)
  (2R)-2-phosphoglycerate = (2R)-3-phosphoglycerate [RHEA:15901]
Step 4 of 5: phosphopyruvate hydratase (EC 4.2.1.11). Genes: eno (EQU24_13315, A0A4P9URD1)
  (2R)-2-phosphoglycerate = phosphoenolpyruvate + H2O [RHEA:10164]
Step 5 of 5: pyruvate kinase (EC 2.7.1.40). Genes: pyk (EQU24_15290, A0A4P9UUU5)
  pyruvate + ATP = phosphoenolpyruvate + ADP + H(+) [RHEA:18157]

Not placed at a step:
Other members. Genes: EQU24_13675 (A0A4P9URP8)
